Monobactam biosynthesis - Bacterioplanoides sp. SCSIO 12839
KEGG pathway bacz00261
Organism: Bacterioplanoides sp. SCSIO 12839 (Prokaryotes > Bacteria > other Gammaproteobacteria > Bacterioplanoides)
Projected from a reference pathway through KEGG orthologs, so not all of it need apply to this organism.
Only part of this genome's gene assignments is listed here.
Class: Metabolism > Biosynthesis of other secondary metabolites

Monobactams are beta-lactam antibiotics containing a monocyclic beta-lactam nucleus, which is structurally different from penicillin and cephalosporin core structures with another fused ring. This diagram shows biosynthesis of nocardicin A, a naturally occurring monobactam, via the pentapeptide formed by condensation of L-4-hydroxyphenylglycine (L-pHPG), L-arginine and L-serine. Other naturally occurring monobactams are also shown but the biosynthetic pathway is not yet fully characterized. Sulfazecin and other 3-aminomonobactamic acid derivatives are derived from serine or threonine, and tabtoxinine-beta-lactam is a phytotoxin. Aztreonam, a synthetic monobactam originally isolated as SQ 26,180 from Chromobacterium violaceum, is the first clinically used monobactam.

## Reactions
  L-Aspartate => 4-Phospho-L-aspartate. ATP + L-Aspartate <=> ADP + 4-Phospho-L-aspartate (R00480, EC 2.7.2.4). Catalysed by aspartate kinase: KFF03_13840.
  Sulfate => Adenylyl sulfate. ATP + Sulfate <=> Diphosphate + Adenylyl sulfate (R00529, EC 2.7.7.4). Catalysed by sulfate adenylyltransferase subunit 1: cysN (KFF03_07480); sulfate adenylyltransferase subunit 2: cysD (KFF03_07475).
  Pyruvate + L-Aspartate 4-semialdehyde => (2S,4S)-4-Hydroxy-2,3,4,5-tetrahydrodipicolinate. L-Aspartate 4-semialdehyde + Pyruvate <=> (2S,4S)-4-Hydroxy-2,3,4,5-tetrahydrodipicolinate + H2O (R10147, EC 4.3.3.7). Catalysed by 4-hydroxy-tetrahydrodipicolinate synthase: KFF03_05660.
  (2S,4S)-4-Hydroxy-2,3,4,5-tetrahydrodipicolinate => 2,3,4,5-Tetrahydrodipicolinate. 2,3,4,5-Tetrahydrodipicolinate + NAD+ + H2O <=> (2S,4S)-4-Hydroxy-2,3,4,5-tetrahydrodipicolinate + NADH + H+ (R04198, EC 1.17.1.8). Catalysed by 4-hydroxy-tetrahydrodipicolinate reductase: dapB (KFF03_02965).
  (2S,4S)-4-Hydroxy-2,3,4,5-tetrahydrodipicolinate => 2,3,4,5-Tetrahydrodipicolinate. 2,3,4,5-Tetrahydrodipicolinate + NADP+ + H2O <=> (2S,4S)-4-Hydroxy-2,3,4,5-tetrahydrodipicolinate + NADPH + H+ (R04199, EC 1.17.1.8). Catalysed by 4-hydroxy-tetrahydrodipicolinate reductase: dapB.

## Other genes on the map
  asd (KFF03_07875): aspartate-semialdehyde dehydrogenase [K00133; EC 1.2.1.11]
